L-fucose degradation in Petrimonas mucosa

Class: Carbohydrate degradation. Proteins placed by automatic annotation (unreviewed entries).

Sub-pathway: L-lactaldehyde and glycerone phosphate from L-fucose
Step 1 of 3: L-fucose isomerase (EC 5.3.1.25). Genes: fucI (ING2E5A_2964, A0A1G4GB72)
  L-fucose = L-fuculose [RHEA:17233]
